# Photosynthesis > photophosphorylation > photosystem II > photosynthetic acclimation > regulatory phosphorylation > phosphatase (PPH1/TAP38)

Organism: Beta vulgaris subsp. vulgaris
Source: MapMan bin assignment (MapMan store resource 534)

Genes assigned to this bin (1):
- bv3_051620_fqmw

Identifier: 1.1.1.5.1.3
Parent bin: Photosynthesis > photophosphorylation > photosystem II > photosynthetic acclimation > regulatory phosphorylation
